Organism: Zea mays Il14H
Source: MaizeGDB_E2P2_Il14H E2P2 pathway table (computationally predicted pathway/genome database)

Reactions in order:
1. UDP-α-D-glucose <=> UDP-α-D-galactose (EC 5.1.3.2)
   enzyme: UDP-glucose 4-epimerase, encoded by Zm00028ab017240, Zm00028ab043420, Zm00028ab099970, Zm00028ab317890, Zm00028ab327640

Genes (5): Zm00028ab017240, Zm00028ab043420, Zm00028ab099970, Zm00028ab317890, Zm00028ab327640

Pathway name: UDP-α-D-galactose biosynthesis

Identifier: PWY-7344
Synonyms: UDP-D-galactose biosynthesis
Pathway class: UDP-sugar Biosynthesis
Linked pathways: UDP-α-D-glucose -> UDP-α-D-glucose biosynthesis I
Evidence in the reference record: experimental

Summary (from the reference record of this pathway):
UDP-α-D-galactose is the activated form of D-galactopyranose. While it is often produced as an intermediate of galactose catabolism (see D-galactose degradation I (Leloir pathway)), this nucleotide sugar is also involved in the production of many types of polysaccharides, glycans, and glycoconjugates in both prokaryotes and eukaryotes. In prokaryotes, UDP-α-D-galactose is a common precursor for O-antigens and S-layer polysaccharides (see superpathway of UDP-glucose-derived O-antigen building blocks biosynthesis), protein glycosylation (see for example protein O-glycosylation (bacterial)) and cell wall polymers (see mycolyl-arabinogalactan-peptidoglycan complex biosynthesis). A few examples for eukaryotic polysaccharides whose biosynthesis requires UDP-α-D-galactose include xyloglucans (xyloglucan biosynthesis), glycolipids (galactolipid biosynthesis I), glycosaminoglycans (glycosaminoglycan-protein linkage region biosynthesis), glycoalkaloids (α-solanine/α-chaconine biosynthesis), fagopyritols (A series fagopyritols biosynthesis) and saponins (soybean saponin I biosynthesis).
